# Arrhythmogenic right ventricular cardiomyopathy - Macaca thibetana thibetana (Pere David's macaque)
KEGG pathway mthb05412
Organism: Macaca thibetana thibetana (Pere David's macaque) (Eukaryotes > Animals > Mammals > Primates)
The steps and any description are KEGG's general ones. This genome's genes are matched to them by orthology.
Class: Human Diseases > Cardiovascular disease

Arrhythmogenic right ventricular cardiomyopathy (ARVC) is an inherited heart muscle disease that may result in arrhythmia, heart failure, and sudden death. The hallmark pathological findings are progressive myocyte loss and fibrofatty replacement, with a predilection for the right ventricle. A number of genetic studies have identified mutations in various components of the cardiac desmosome that have important roles in the pathogenesis of ARVC. Disruption of desmosomal function by defective proteins might lead to death of myocytes under mechanical stress. The myocardial injury may be accompanied by inflammation. Since regeneration of cardiac myocytes is limited, repair by fibrofatty replacement occurs. Several studies have implicated that desmosome dysfunction results in the delocalization and nuclear translocation of plakoglobin. As a result, competition between plakoglobin and beta-catenin will lead to the inhibition of Wnt/beta-catenin signaling, resulting in a shift from a myocyte fate towards an adipocyte fate of cells. The ryanodine receptor plays a crucial part in electromechanical coupling by control of release of calcium from the sarcoplasmic reticulum into the cytosol. Therefore, defects in this receptor could result in an imbalance of calcium homeostasis that might trigger cell death.

[Interactions and regulation (reference wiring, genes placed by orthology)]
* LAMA1/LAMA2 binds DAG1.
* DAG1 binds DAG1.
* SSPN binds the complex of SGCD + SGCG/SGCZ + SGCB + SGCA/SGCE.
* The complex of SGCD + SGCG/SGCZ + SGCB + SGCA/SGCE binds DAG1.
* DMD binds DAG1.
* CAV3 binds NOS1.
* NOS1 binds the complex of SNTA1/SNTB1 + DTNA + DMD.
* Calcium cation activates RYR2.
* CDH2 binds CDH2.
* CTNNB1 activates TCF7 group (TCF7, TCF7L1, TCF7L2, LEF1).
* JUP activates TCF7 group.
* DSC2 has lost its interaction with DSC2.
* DSG2 has lost its interaction with DSG2.
* DSC2 has lost its interaction with DSG2.
* GJA1 binds GJA1.
* DSG2 has lost its interaction with DSC2.

[Genes]
* CTNNB1 (126948505): catenin beta 1 [K02105]
* TCF7 (126955989): transcription factor 7 [K02620]
* TCF7L1 (126933391): transcription factor 7-like 1 [K04490]
* TCF7L2 (126962827): transcription factor 7-like 2 [K04491]
* LEF1 (126954934): lymphoid enhancer-binding factor 1 [K04492]
* CACNA1C (126930225): voltage-dependent calcium channel L type alpha-1C [K04850]
* CACNA1D (126948779): voltage-dependent calcium channel L type alpha-1D [K04851]
* CACNA1F (126945535): voltage-dependent calcium channel L type alpha-1F [K04853]
* CACNA1S (126939641): voltage-dependent calcium channel L type alpha-1S [K04857]
* CACNA2D1 (126949899): voltage-dependent calcium channel alpha-2/delta-1 [K04858]
* CACNA2D2 (126948632): voltage-dependent calcium channel alpha-2/delta-2 [K04859]
* CACNA2D3 (126948780): voltage-dependent calcium channel alpha-2/delta-3 [K04860]
* CACNA2D4 (126930228): voltage-dependent calcium channel alpha-2/delta-4 [K04861]
* CACNB1 (126938447): voltage-dependent calcium channel beta-1 [K04862]
* CACNB2 (126962937): voltage-dependent calcium channel beta-2 [K04863]
* CACNB3 (126930167): voltage-dependent calcium channel beta-3 [K04864]
* CACNB4 (126933022): voltage-dependent calcium channel beta-4 [K04865]
* CACNG1 (126938366): voltage-dependent calcium channel gamma-1 [K04866]
* CACNG2 (126963748): voltage-dependent calcium channel gamma-2 [K04867]
* CACNG3 (126944396): voltage-dependent calcium channel gamma-3 [K04868]
* CACNG4 (126938360): voltage-dependent calcium channel gamma-4 [K04869]
* CACNG5 (126938362): voltage-dependent calcium channel gamma-5 [K04870]
* CACNG6 (126943339): voltage-dependent calcium channel gamma-6 [K04871]
* CACNG7 (126943336): voltage-dependent calcium channel gamma-7 [K04872]
* CACNG8 (126941688): voltage-dependent calcium channel gamma-8 [K04873]
* RYR2 (126942683): ryanodine receptor 2 [K04962]
* LAMA1 (126940995): laminin, alpha 1/2 [K05637]
* LAMA2 (126953024): laminin, alpha 1/2 [K05637]
* CTNNA2 (126933368): catenin alpha-2 isoform X1 [K05691]
* CTNNA1 (126957275): catenin alpha-1 isoform X1 [K05691]
* CTNNA3 (126963368): catenin alpha-3 isoform X1 [K05691]
* 126932601: actin, cytoplasmic 2 [K05692]
* ACTG1 (126939111): actin, cytoplasmic 2 [K05692]
* ACTB (126950494): actin, cytoplasmic 1 isoform X1 [K05692]
* 126958358: LOW QUALITY PROTEIN: actin-like [K05692]
* ITGB1 (126962945): integrin beta-1 isoform X1 [K05719]
* SLC8A1 (126933537): sodium/calcium exchanger 1 isoform X1 [K05849]
* SLC8A2 (126943411): sodium/calcium exchanger 2 isoform X1 [K05849]
* SLC8A3 (126958764): sodium/calcium exchanger 3 isoform X1 [K05849]
* ATP2A2 (126931431): P-type Ca2+ transporter type 2A [K05853; EC 7.2.2.10]
* ATP2A3 (126939937): P-type Ca2+ transporter type 2A [K05853; EC 7.2.2.10]
* ATP2A1 (126944432): P-type Ca2+ transporter type 2A [K05853; EC 7.2.2.10]
* DAG1 (126948642): dystroglycan 1 [K06265]
* ITGA2B (126938666): integrin alpha-IIb [K06476]
* ITGA1 (126956843): integrin alpha-1 [K06480]
* ITGA2 (126956842): integrin alpha-2 [K06481]
* ITGA3 (126939866): integrin alpha-3 isoform X1 [K06482]
* ITGA4 (126932061): integrin alpha-4 [K06483]
* ITGA5 (126931101): integrin alpha-5 [K06484]
* ITGA6 (126932479): integrin alpha-6 isoform X1 [K06485]
* ITGAV (126933042): integrin alpha-V isoform X1 [K06487]
* ITGB3 (126939509): integrin beta-3 [K06493]
* ITGB4 (126939156): integrin beta-4 isoform X1 [K06525]
* ITGA7 (126931100): integrin alpha 7 [K06583]
* ITGA8 (126962394): integrin alpha 8 [K06584]
* ITGA9 (126948472): integrin alpha 9 [K06585]
* ITGA10 (126931423): integrin alpha 10 [K06586]
* ITGA11 (126958133): integrin alpha 11 [K06587]
* ITGB5 (126949108): integrin beta-5 [K06588]
* ITGB6 (126932940): integrin beta 6 [K06589]
* ITGB7 (126931103): integrin beta 7 [K06590]
* ITGB8 (126951352): integrin beta 8 [K06591]
* CDH2 (126940968): cadherin-2 isoform X1 [K06736]
* GJA1 (126952099): gap junction alpha-1 protein [K07372]
* DSG2 (126941546): desmoglein 2 [K07597]
* DSC2 (126941549): desmocollin 2 [K07601]
* DES (126932989): desmin [K07610]
* JUP (126938435): junction plakoglobin [K10056]
* DMD (126946608): dystrophin isoform X1 [K10366]
* DSP (126952654): desmoplakin isoform X1 [K10381]
* SGCD (126956744): delta-sarcoglycan [K12563]
* SGCG (126940872): gamma-sarcoglycan [K12564]
* SGCA (126939875): alpha-sarcoglycan [K12565]
* SGCB (126954748): beta-sarcoglycan [K12566]
* 126945506: emerin-like [K12569]
* LMNA (126933518): lamin isoform X1 [K12641]
* PKP2 (126931790): plakophilin 2 [K12642]
* CAV3 (126947701): caveolin-3 [K12959]
* NOS1 (126930595): nitric-oxide synthase, brain [K13240; EC 1.14.13.39]
* ACTN3 (126935332): alpha-actinin-3 [K21073]
* ACTN2 (126942745): alpha-actinin-2 isoform X1 [K21073]
* SSPN (126930076): sarcospan [K22194]
* SNTA1 (126964220): alpha-syntrophin [K24063]
* SNTB1 (126961364): beta-1-syntrophin [K24064]
* DTNA (126941038): dystrobrevin alpha [K26998]
* SGCE (126949931): epsilon-sarcoglycan [K27061]
* SGCZ (126961629): zeta-sarcoglycan [K27062]
